Pathway: Glycerophospholipid metabolism - Mergibacter septicus
KEGG pathway msep00564
Organism: Mergibacter septicus (Prokaryotes > Bacteria > other Gammaproteobacteria > Mergibacter)
Genes are placed on KEGG's reference pathway by orthology. The organism may not use every step.
Only part of this genome's gene assignments is listed here.
Class: Metabolism > Lipid metabolism

## Phosphatidylethanolamine (PE) biosynthesis, PA => PS => PE (module M00093, complete in this genome)
(1) Phosphatidate => CDP-diacylglycerol. CTP + Phosphatidate <=> Diphosphate + CDP-diacylglycerol (R01799, EC 2.7.7.41). Catalysed by phosphatidate cytidylyltransferase: CEP49_04405.
(2) CDP-diacylglycerol => Phosphatidylserine. CDP-diacylglycerol + L-Serine <=> CMP + Phosphatidylserine (R01800, EC 2.7.8.8). Catalysed by CDP-diacylglycerol---serine O-phosphatidyltransferase: pssA (CEP49_00845).
(3) Phosphatidylserine => Phosphatidylethanolamine. Phosphatidylserine <=> Phosphatidylethanolamine + CO2 (R02055, EC 4.1.1.65). Catalysed by phosphatidylserine decarboxylase: psd (CEP49_04755).

## Further reactions
  1,2-Diacyl-sn-glycerol => Phosphatidate. ATP + 1,2-Diacyl-sn-glycerol <=> ADP + Phosphatidate (R02240, EC 2.7.1.107). Catalysed by diacylglycerol kinase (ATP): CEP49_04955.
  sn-Glycero-3-phosphocholine => sn-Glycerol 3-phosphate + Choline. sn-Glycero-3-phosphocholine + H2O <=> Choline + sn-Glycerol 3-phosphate (R01030, EC 3.1.4.46). Catalysed by glycerophosphoryl diester phosphodiesterase: CEP49_07000.
  sn-Glycerol 3-phosphate <=> Glycerone phosphate. sn-Glycerol 3-phosphate + NAD+ <=> Glycerone phosphate + NADH + H+ (R00842, EC 1.1.1.94). Catalysed by glycerol-3-phosphate dehydrogenase (NAD(P)+): CEP49_05165.
  1-Acyl-sn-glycerol 3-phosphate => Phosphatidate. Phosphatidate + CoA <=> 1-Acyl-sn-glycerol 3-phosphate + Acyl-CoA (R02241, EC 2.3.1.51). Catalysed by 1-acyl-sn-glycerol-3-phosphate acyltransferase: CEP49_00040, CEP49_08665.
  sn-Glycerol 3-phosphate <=> Glycerone phosphate. sn-Glycerol 3-phosphate + NADP+ <=> Glycerone phosphate + NADPH + H+ (R00844, EC 1.1.1.94). Catalysed by glycerol-3-phosphate dehydrogenase (NAD(P)+): CEP49_05165.
  sn-Glycerol 3-phosphate <=> Glycerone phosphate. sn-Glycerol 3-phosphate + FAD <=> Glycerone phosphate + FADH2 (R00848, EC 1.1.5.3). Catalysed by glycerol-3-phosphate dehydrogenase: CEP49_05830; glycerol-3-phosphate dehydrogenase subunit B: CEP49_05825; glycerol-3-phosphate dehydrogenase subunit C: glpC (CEP49_05820).
  sn-Glycerol 3-phosphate => 1-Acyl-sn-glycerol 3-phosphate. sn-Glycerol 3-phosphate + Acyl-CoA <=> 1-Acyl-sn-glycerol 3-phosphate + CoA (R00851, EC 2.3.1.15). Catalysed by glycerol-3-phosphate O-acyltransferase: CEP49_08515.
  sn-Glycerol 3-phosphate => 1-Acyl-sn-glycerol 3-phosphate. Acyl phosphate + sn-Glycerol 3-phosphate <=> 1-Acyl-sn-glycerol 3-phosphate + Orthophosphate (R12241, EC 2.3.1.275). Catalysed by acyl phosphate:glycerol-3-phosphate acyltransferase: CEP49_04285.
  sn-Glycero-3-phosphoethanolamine => Ethanolamine + sn-Glycerol 3-phosphate. sn-Glycero-3-phosphoethanolamine + H2O <=> Ethanolamine + sn-Glycerol 3-phosphate (R01470, EC 3.1.4.46). Catalysed by glycerophosphoryl diester phosphodiesterase: CEP49_07000.
  CDP-diacylglycerol => Phosphatidylglycerophosphate. CDP-diacylglycerol + sn-Glycerol 3-phosphate <=> CMP + Phosphatidylglycerophosphate (R01801, EC 2.7.8.5). Catalysed by CDP-diacylglycerol---glycerol-3-phosphate 3-phosphatidyltransferase: pgsA (CEP49_00495).
  Phosphatidylglycerophosphate => Phosphatidylglycerol. Phosphatidylglycerophosphate + H2O <=> Phosphatidylglycerol + Orthophosphate (R02029, EC 3.1.3.27). Catalysed by phosphatidylglycerophosphatase A: CEP49_01810.
  Phosphatidylglycerol => Cardiolipin. 2 Phosphatidylglycerol <=> Cardiolipin + Glycerol (R07390, EC 2.7.8.-). Catalysed by cardiolipin synthase A/B: cls (CEP49_02450).

## Other genes on the map
  CEP49_06190: lysophospholipase [K01048; EC 3.1.1.5]

## Modules complete in this genome
  Phosphatidylethanolamine (PE) biosynthesis, PA => PS => PE (M00093)
